L-alanine degradation via dehydrogenase pathway in Sphaerisporangium siamense

Class: Amino-acid degradation. Proteins placed by automatic annotation (unreviewed entries).

Sub-pathway: NH(3) and pyruvate from L-alanine
Step 1 of 1: alanine dehydrogenase (EC 1.4.1.1). Genes: BJ982_007326 (A0A7W7DFG0), BJ982_006582 (A0A7W7GBG2)
  L-alanine + NAD(+) + H2O = pyruvate + NH4(+) + NADH + H(+) [RHEA:18405]
